A KEGG organism pathway
Organism: Diaphorobacter limosus (Prokaryotes > Bacteria > Betaproteobacteria > Diaphorobacter)
Derived from the reference map by orthology, which does not show that the pathway is active here.

[Reactions]
* D-Glucose 1-phosphate => UDP-glucose. UTP + D-Glucose 1-phosphate <=> Diphosphate + UDP-glucose (R00289, EC 2.7.7.9). Catalysed by UTP--glucose-1-phosphate uridylyltransferase: galU (P4826_00770).
* D-Glucose 6-phosphate <=> D-Fructose 6-phosphate (R00771, EC 5.3.1.9). Catalysed by glucose-6-phosphate isomerase: pgi (P4826_16580).

This pathway is Starch and sucrose metabolism - Diaphorobacter limosus.
KEGG pathway dls00500
Class: Metabolism > Carbohydrate metabolism
